Degradation of flavonoids - Chryseobacterium oranimense
KEGG pathway cora00946
Organism: Chryseobacterium oranimense (Prokaryotes > Bacteria > Bacteroidota > Chryseobacterium)
The steps and any description are KEGG's general ones. This genome's genes are matched to them by orthology.
Class: Metabolism > Biosynthesis of other secondary metabolites

Flavonoids are polyphenolic compounds with the C6-C3-C6 skeleton structure. Natural flavonoids, including their O-glycoside and C-glycoside forms, are synthesized as plant secondary metabolites and thus ubiquitously found in foods of plant origin. Because of the potential health benefits of dietary flavonoids, there has been much interest in characterizing the involvement of gut microbiome and identifying key metabolites and their interactions. For example, equol metabolized from soy products is known to have estrogenic activity.

Reactions:
  Daidzin => Daidzein. Daidzin + H2O <=> Daidzein + beta-D-Glucose (R13051, EC 3.2.1.21). Catalysed by beta-glucosidase: N0B40_02500, N0B40_02690, bglX (N0B40_03505), N0B40_04120, bglX (N0B40_07260).
  Genistin => Genistein. Genistin + H2O <=> Genistein + beta-D-Glucose (R13052, EC 3.2.1.21). Catalysed by beta-glucosidase: N0B40_02500, N0B40_02690, bglX, N0B40_04120.
  Isoquercitrin => Quercetin. Isoquercitrin + H2O <=> Quercetin + beta-D-Glucose (R13065, EC 3.2.1.21). Catalysed by beta-glucosidase: N0B40_02500, N0B40_02690, bglX, N0B40_04120.
  Naringenin 7-O-beta-D-glucoside => Naringenin. Naringenin 7-O-beta-D-glucoside + H2O <=> Naringenin + beta-D-Glucose (R13081, EC 3.2.1.21). Catalysed by beta-glucosidase: N0B40_02500, N0B40_02690, bglX, N0B40_04120.
